Cellular respiration > oxidative phosphorylation > ATP synthase complex > assembly > chaperone (ATP10)
Petunia axillaris, MapMan bin assignment (PLAZA 5.0)

Identifier: 2.4.6.3.1
Parent bin: Cellular respiration > oxidative phosphorylation > ATP synthase complex > assembly

Genes assigned to this bin (1):
- Peaxi162Scf00150g00315
